Pathway: Bacterial secretion system - Pyrococcus yayanosii
KEGG pathway pya03070
Organism: Pyrococcus yayanosii (Prokaryotes > Archaea > Methanobacteriota > Pyrococcus)
Projected from a reference pathway through KEGG orthologs, so not all of it need apply to this organism.
Class: Environmental Information Processing > Membrane transport

[Genes]
* PYCH_15660: preprotein translocase subunit SecD [K03072]
* PYCH_15650: preprotein translocase subunit SecF [K03074]
* PYCH_01610: preprotein translocase subunit SecY [K03076]
* PYCH_05160: signal recognition particle receptor [K03110]
* PYCH_02220: signal recognition particle protein Srp54 [K03106; EC 3.6.5.4]
